LPS lipid A biosynthesis in Rhodoferax lacus

Class: Bacterial outer membrane biogenesis. Proteins placed by automatic annotation (unreviewed entries).

Member: glucosamine-1-phosphate N-acetyltransferase (EC 2.3.1.157); UDP-N-acetylglucosamine diphosphorylase (EC 2.7.7.23). Genes: glmU (DIC66_14755, A0A3E1RCA9)
  alpha-D-glucosamine 1-phosphate + acetyl-CoA = N-acetyl-alpha-D-glucosamine 1-phosphate + CoA + H(+) [RHEA:13725]
  N-acetyl-alpha-D-glucosamine 1-phosphate + UTP + H(+) = UDP-N-acetyl-alpha-D-glucosamine + diphosphate [RHEA:13509]
Member: UDP-3-O-(3-hydroxymyristoyl)glucosamine N-acyltransferase (EC 2.3.1.191). Genes: lpxD (DIC66_10655, A0A3E1RC45)
  a UDP-3-O-[(3R)-3-hydroxyacyl]-alpha-D-glucosamine + a (3R)-hydroxyacyl-[ACP] = a UDP-2-N,3-O-bis[(3R)-3-hydroxyacyl]-alpha-D-glucosamine + holo-[ACP] + H(+) [RHEA:53836]
Member: lipid-A-disaccharide synthase (EC 2.4.1.182). Genes: lpxB (DIC66_10670, A0A3E1RCJ3)
  a lipid X + a UDP-2-N,3-O-bis[(3R)-3-hydroxyacyl]-alpha-D-glucosamine = a lipid A disaccharide + UDP + H(+) [RHEA:67828]
